23S rRNA modification in Denitrovibrio acetiphilus DSM 12809

Genome GCF_000025725.1 (Deferribacterota); 8 of 12 orthologous groups present.

- RlmE, 23S rRNA U2552 (ribose-2'-O)-methylase RlmE/FtsJ (COG0293; EC 2.1.1.166): DACET_RS11945 (WP_013011637.1, 197 aa)
- RlmH, 23S rRNA pseudoU1915 N3-methylase RlmH (COG1576; EC 2.1.1.177): DACET_RS15835 (WP_013012157.1, 136 aa)
- RlmK, 23S rRNA G2069 N7-methylase RlmK or C1962 C5-methylase RlmI (COG1092; EC 2.1.1.264): DACET_RS03690 (WP_013010055.1, 269 aa), DACET_RS05195 (WP_013010340.1, 398 aa)
- RlmL, 23S rRNA G2445 N2-methylase RlmL (COG0116; EC 2.1.1.173): DACET_RS06155 (WP_013010518.1, 387 aa)
- RlmN, 23S rRNA A2503 and tRNA A37 adenine C2-methylase RlmN (COG0820; EC 2.1.1.192): DACET_RS05890 (WP_041229928.1, 257 aa), DACET_RS09580 (WP_013011177.1, 357 aa)
- RlhA, 23S rRNA C2501 and tRNA U34 5'-hydroxylation protein RlhA/YrrN/YrrO (COG0826): DACET_RS11615 (WP_013011571.1, 399 aa)
- RluA, 23S rRNA- or tRNA-specific pseudouridine synthase RluA (COG0564; EC 5.4.99.28;EC 5.4.99.29): DACET_RS00050 (WP_013009364.1, 302 aa), DACET_RS05955 (WP_013010478.1, 248 aa)
- YhaM, 23S rRNA maturation 3'-5' exoribonuclease YhaM (COG3481): DACET_RS06680 (WP_013010625.1, 302 aa), DACET_RS13410 (WP_013011909.1, 265 aa)
Not found in this genome: RlmF (COG3129), RlmJ (COG2961), RlmM (COG2933), MrnC (COG1939)
